MapMan bin: Cell cycle organisation > cell cycle control > cyclin-dependent regulation > cyclin-dependent protein kinase complex > catalytic component CDKC
Species: Brachypodium distachyon
Database: MapMan bin assignment (PLAZA 5.0)
Identifier: 13.1.1.2.3
Parent bin: Cell cycle organisation > cell cycle control > cyclin-dependent regulation > cyclin-dependent protein kinase complex

Genes assigned to this bin (3):
- LOC100836145 (cyclin-dependent kinase C-2)
- LOC100824403 (cyclin-dependent kinase C-3)
- Bradi2g61310
